L-histidine degradation into L-glutamate in Prevotella pectinovora

Class: Amino-acid degradation. Proteins placed by automatic annotation (unreviewed entries).

Sub-pathway: N-formimidoyl-L-glutamate from L-histidine
Step 1 of 3: histidine ammonia-lyase (EC 4.3.1.3). Genes: ST44_12195 (A0A0D0IT30)
  L-histidine = trans-urocanate + NH4(+) [RHEA:21232]
Step 2 of 3: urocanate hydratase (EC 4.2.1.49). Genes: ST44_12200 (A0A0D0IX46)
  4-imidazolone-5-propanoate = trans-urocanate + H2O [RHEA:13101]
Step 3 of 3: imidazolonepropionase (EC 3.5.2.7). Genes: ST44_12190 (A0A0D0I2V1)
  4-imidazolone-5-propanoate + H2O = N-formimidoyl-L-glutamate [RHEA:23660]

Not placed at a step:
Other members. Genes: ST44_12205 (A0A0D0IR37)
